Bacterial secretion system - Corynebacterium provencense
KEGG pathway cpre03070
Organism: Corynebacterium provencense (Prokaryotes > Bacteria > Actinomycetota > Corynebacterium)
Genes are placed on KEGG's reference pathway by orthology. The organism may not use every step.
Class: Environmental Information Processing > Membrane transport

[Genes]
* Csp1_13120: hypothetical protein [K03072]
* Csp1_13130: hypothetical protein [K03074]
* secE (Csp1_05580): Protein translocase subunit SecE [K03073]
* secG (Csp1_13780): putative protein-export membrane protein SecG [K03075]
* secY (Csp1_06450): Protein translocase subunit SecY [K03076]
* Csp1_13110: hypothetical protein [K03210]
* yidC (Csp1_27570): Membrane protein insertase YidC [K03217]
* secA_1 (Csp1_07920): Protein translocase subunit SecA [K03070; EC 7.4.2.8]
* secA_2 (Csp1_14860): Protein translocase subunit SecA [K03070; EC 7.4.2.8]
* ftsY (Csp1_11340): Signal recognition particle receptor FtsY [K03110]
* ffh (Csp1_11360): Signal recognition particle protein [K03106; EC 3.6.5.4]
* tatA_1 (Csp1_14350): Sec-independent protein translocase protein TatA [K03116]
* tatA_2 (Csp1_24610): Sec-independent protein translocase protein TatA [K03116]
* tatA_3 (Csp1_26360): Sec-independent protein translocase protein TatA [K03116]
* tatB_1 (Csp1_10040): Sec-independent protein translocase protein TatB [K03117]
* tatB_2 (Csp1_24590): Sec-independent protein translocase protein TatB [K03117]
* tatC_1 (Csp1_14360): Sec-independent protein translocase protein TatC [K03118]
* tatC_2 (Csp1_24600): Sec-independent protein translocase protein TatC [K03118]
